Reactions with no subsystem in Rouxiella chamberiensis 130333
Subsystem of EMBL GEMs Rouxiella chamberiensis 130333, a genome-scale metabolic model of Rouxiella chamberiensis 130333. It holds 15 reactions and 12 genes.

- H+ + NADPH + Flavodoxin (oxidized) - obsolete -> NADP+ + Flavodoxin (reduced) - obsolete in the cytosol. Flavodoxin reductase (NADPH) (EC 1.19.1.1, 1.19.1.), encoded by (WP_045046175.1 and WP_045049632.1) or (WP_045049552.1 and WP_045049632.1).
- Glutaredoxin (oxidized) + 2 Reduced glutathione -> Glutaredoxin (reduced) + Oxidized glutathione in the cytosol. Glutaredoxin reductase (EC 1.8.4.2), encoded by WP_045046613.1 or WP_045047040.1 or WP_045048021.1 or WP_045049615.1 or WP_045049644.1.
- 2 Reduced glutathione + S-Sulfo-L-cysteine <-> L-Cysteine + Oxidized glutathione + H+ + Sulfite in the cytosol. SCYSSL, no gene assigned.
- 0.000215957 10-Formyltetrahydrofolate + 0.497466 L-Alanine + 0.000215957 S-Adenosyl-L-methionine + 0.286451 L-Arginine + 0.233442 L-Asparagine + 0.233442 L-Aspartate + 52.4155 ATP + 0.00504062 Calcium + 0.00504062 Chloride + 0.000557809 CoA + 9.68419e-05 Co2+ + 0.129292 CTP + 0.000686609 Cu2+ + 0.0886878 L-Cysteine + 0.0253397 DATP + 0.0261638 DCTP + 0.0261638 DGTP + 0.0253397 DTTP + 0.000215957 FAD + 0.00650293 Fe2+ + 0.00756142 Fe3+ + 0.254849 L-Glutamine + 0.254849 L-Glutamate + 0.59329 Glycine + 0.208303 GTP + 47.0666 H2O + 0.0917461 L-Histidine + 0.281354 L-Isoleucine + 0.189029 Potassium + 0.436303 L-Leucine + 0.332324 L-Lysine + 0.148832 L-Methionine + 0.00840103 Magnesium + 0.000215957 5,10-Methylenetetrahydrofolate + 0.000669178 Mn2+ + 9.68419e-05 Menaquinol 8 + 0.00177318 NAD+ + 0.000432883 NADP+ + 0.179414 L-Phenylalanine + 0.214074 L-Proline + 0.000215957 Pyridoxal 5'-phosphate + 0.000215957 Riboflavin + 0.208977 L-Serine + 0.004201 Sulfate + 0.000215957 5,6,7,8-Tetrahydrofolate + 0.000215957 Thiamine diphosphate + 0.245675 L-Threonine + 0.0550478 L-Tryptophan + 0.133541 L-Tyrosine + 0.0968419 Undecaprenyl-diphospho-N-acetylmuramoyl-(N-acetylglucosamine)-L-ala-D-glu-meso-2,6-diaminopimeloyl-D-ala-D-ala + 0.139553 UTP + 0.409798 L-Valine + 0.000330231 Zinc -> 52.2462 ADP + 52.2462 H+ + 52.242 Phosphate + 0.749462 Diphosphate in the cytosol. Biomass reaction, no gene assigned.
- (S)-2-Acetolactate + H+ + NADPH -> (R)-2,3-Dihydroxy-3-methylbutanoate + NADP+ in the cytosol. Acetohydroxy acid isomeroreductase (EC 1.1.1.86), encoded by WP_045049802.1.
- 3-Oxohexanoyl-CoA + CoA -> Acetyl-CoA + Butanoyl-CoA in the cytosol. 3-ketoacyl-CoA thiolase (EC 2.3.1.9), encoded by WP_045047422.1 or WP_045049721.1.
- 3-Oxooctanoyl-CoA + CoA -> Acetyl-CoA + Hexanoyl-CoA (n-C6:0CoA) in the cytosol. 3-ketoacyl-CoA thiolase (EC 2.3.1.9), encoded by WP_045047422.1 or WP_045049721.1.
- 3-Oxodecanoyl-CoA + CoA -> Acetyl-CoA + Octanoyl-CoA (n-C8:0CoA) in the cytosol. 3-ketoacyl-CoA thiolase (EC 2.3.1.9), encoded by WP_045047422.1 or WP_045049721.1.
- 3-Oxododecanoyl-CoA + CoA -> Acetyl-CoA + Decanoyl-CoA (n-C10:0CoA) in the cytosol. 3-ketoacyl-CoA thiolase (EC 2.3.1.9), encoded by WP_045047422.1 or WP_045049721.1.
- 3-Oxotetradecanoyl-CoA + CoA -> Acetyl-CoA + Dodecanoyl-CoA (n-C12:0CoA) in the cytosol. 3-ketoacyl-CoA thiolase (EC 2.3.1.9), encoded by WP_045047422.1 or WP_045049721.1.
- 3-Oxohexadecanoyl-CoA + CoA -> Acetyl-CoA + Tetradecanoyl-CoA (n-C14:0CoA) in the cytosol. 3-ketoacyl-CoA thiolase (EC 2.3.1.9), encoded by WP_045047422.1 or WP_045049721.1.
- H2O + 2-Oxopent-4-enoate -> 4-Hydroxy-2-oxopentanoate in the cytosol. OP4ENH3 (EC 4.2.1.80), no gene assigned.
- 4-Hydroxy-2-oxopentanoate -> Acetaldehyde + Pyruvate in the cytosol. HOPNTAL3 (EC 4.1.3.39), no gene assigned.
- H2O + Phosphonate -> H2 + Phosphate in the periplasm. Phosphonate hydrogenase (periplasm), no gene assigned.
- L-Glutamate + N-Succinyl-2-L-amino-6-oxoheptanedioate -> 2-Oxoglutarate + N-Succinyl-LL-2,6-diaminoheptanedioate in the cytosol. Succinyldiaminopimelate transaminase (EC 2.6.1.17), encoded by WP_045046720.1.

Genes: WP_045046175.1, WP_045049632.1, WP_045049552.1, WP_045046613.1, WP_045047040.1, WP_045048021.1, WP_045049615.1, WP_045049644.1, WP_045049802.1, WP_045047422.1, WP_045049721.1, WP_045046720.1